A KEGG organism pathway
Organism: Gordonibacter pamelaeae (Prokaryotes > Bacteria > Actinomycetota > Gordonibacter)
Genes are placed on KEGG's reference pathway by orthology. The organism may not use every step.

[Reaction sequence 1 (genes listed for only part of it)]
Step 1: L-Methionine => S-Adenosyl-L-methionine. Orthophosphate + Diphosphate + S-Adenosyl-L-methionine <=> ATP + L-Methionine + H2O (R00177, EC 2.5.1.6). Catalysed by S-adenosylmethionine synthetase: GPA_23830.
Step 2: S-Adenosyl-L-methionine => S-Adenosyl-L-homocysteine. Reaction R04858. No gene is listed for this step.
Step 3: S-Adenosyl-L-homocysteine => L-Homocysteine. S-Adenosyl-L-homocysteine + H2O <=> Adenosine + L-Homocysteine (R00192, EC 3.13.2.1). Catalysed by adenosylhomocysteinase: GPA_29540.
Step 4: L-Serine + L-Homocysteine => L-Cystathionine. Reaction R01290. No gene is listed for this step.

[Further reactions]
L-Aspartate => 4-Phospho-L-aspartate. ATP + L-Aspartate <=> ADP + 4-Phospho-L-aspartate (R00480, EC 2.7.2.4). Catalysed by aspartate kinase: GPA_09120.
4-Phospho-L-aspartate => L-Aspartate 4-semialdehyde. L-Aspartate 4-semialdehyde + Orthophosphate + NADP+ <=> 4-Phospho-L-aspartate + NADPH + H+ (R02291, EC 1.2.1.11). Catalysed by aspartate-semialdehyde dehydrogenase: GPA_09110.
L-Homoserine <=> O-Succinyl-L-homoserine. Succinyl-CoA + L-Homoserine <=> CoA + O-Succinyl-L-homoserine (R01777, EC 2.3.1.46). Catalysed by homoserine O-succinyltransferase/O-acetyltransferase: GPA_11030.
L-Serine <=> O-Acetyl-L-serine. L-Serine + Acetyl-CoA <=> O-Acetyl-L-serine + CoA (R00586, EC 2.3.1.30). Catalysed by serine O-acetyltransferase: GPA_07240.
Methanethiol => L-Methionine. O-Acetyl-L-homoserine + Methanethiol <=> L-Methionine + Acetate (R00651, EC 2.5.1.49). Catalysed by O-acetylhomoserine (thiol)-lyase: GPA_10990.
5'-Methylthioadenosine => 5'-S-Methyl-5'-thioinosine. 5'-Methylthioadenosine + H2O <=> 5'-S-Methyl-5'-thioinosine + Ammonia (R09660, EC 3.5.4.31). Catalysed by 5-methylthioadenosine/S-adenosylhomocysteine deaminase: GPA_19980.
S-Inosyl-L-homocysteine => S-Adenosyl-L-homocysteine. S-Adenosyl-L-homocysteine + H2O <=> S-Inosyl-L-homocysteine + Ammonia (R00193, EC 3.5.4.28). Catalysed by 5-methylthioadenosine/S-adenosylhomocysteine deaminase: GPA_19980.
L-Homoserine => O-Acetyl-L-homoserine. Acetyl-CoA + L-Homoserine <=> CoA + O-Acetyl-L-homoserine (R01776, EC 2.3.1.31). Catalysed by homoserine O-succinyltransferase/O-acetyltransferase: GPA_11030.
O-Acetyl-L-homoserine => L-Homocysteine. O-Acetyl-L-homoserine + Hydrogen sulfide <=> L-Homocysteine + Acetate (R01287, EC 2.5.1.49). Catalysed by O-acetylhomoserine (thiol)-lyase: GPA_10990.
O-Acetyl-L-homoserine => L-Homocysteine. O-Acetyl-L-homoserine + Thiosulfate + Thioredoxin + H+ <=> L-Homocysteine + Sulfite + Thioredoxin disulfide + Acetate (R02026). Catalysed by O-acetylhomoserine (thiol)-lyase: GPA_10990.
2-Oxobutanoate <=> (S)-2-Aminobutanoate. (S)-2-Aminobutanoate + 2-Oxoglutarate <=> 2-Oxobutanoate + L-Glutamate (R10991, EC 2.6.1.42). Catalysed by branched-chain amino acid aminotransferase: GPA_10720.
(S)-2-Aminobutanoate => gamma-L-Glutamyl-L-2-aminobutyrate. ATP + L-Glutamate + (S)-2-Aminobutanoate <=> ADP + Orthophosphate + gamma-L-Glutamyl-L-2-aminobutyrate (R10993, EC 6.3.2.2). Catalysed by glutamate---cysteine ligase: GPA_01210.
3-Sulfino-L-alanine => 3-Sulfinylpyruvate. 3-Sulfino-L-alanine + 2-Oxoglutarate <=> 3-Sulfinylpyruvate + L-Glutamate (R02619, EC 2.6.1.1). Catalysed by aspartate aminotransferase: GPA_25850.
Mercaptopyruvate => 3-Mercaptolactate. 3-Mercaptolactate + NAD+ <=> Mercaptopyruvate + NADH + H+ (R03104, EC 1.1.1.27). Catalysed by L-lactate dehydrogenase: GPA_06890.
L-Cysteine <=> Mercaptopyruvate. L-Cysteine + 2-Oxoglutarate <=> Mercaptopyruvate + Glutamate (R00896, EC 2.6.1.1). Catalysed by aspartate aminotransferase: GPA_25850.
L-Cysteate <=> 3-Sulfopyruvate. L-Cysteate + 2-Oxoglutarate <=> 3-Sulfopyruvate + L-Glutamate (R02433, EC 2.6.1.1). Catalysed by aspartate aminotransferase: GPA_25850.
O-Phospho-L-serine <=> 3-Phosphonooxypyruvate. O-Phospho-L-serine + 2-Oxoglutarate <=> 3-Phosphonooxypyruvate + L-Glutamate (R04173, EC 2.6.1.52). Catalysed by phosphoserine aminotransferase: GPA_02260.
3-Phosphonooxypyruvate <=> 3-Phospho-D-glycerate. 3-Phospho-D-glycerate + NAD+ <=> 3-Phosphonooxypyruvate + NADH + H+ (R01513, EC 1.1.1.95). Catalysed by D-3-phosphoglycerate dehydrogenase / 2-oxoglutarate reductase: GPA_02770.
(2R)-3-Sulfolactate <=> 3-Sulfopyruvate. (2R)-3-Sulfolactate + NAD+ <=> 3-Sulfopyruvate + NADH + H+ (R07136, EC 1.1.1.37). Catalysed by malate dehydrogenase: GPA_31300.

Name of this pathway: Cysteine and methionine metabolism - Gordonibacter pamelaeae
KEGG pathway gpa00270
Class: Metabolism > Amino acid metabolism
